A pathway in Equus caballus.

Interactions (the order is not curated; it follows the arrows of the diagram):
1. cAMP -> BMP2
2. BMP2 -> (SFRP1, DKK1)
3. BMP2 -> WNT4 (promoted by SMAD-mediated signaling (SMAD8, SMAD5, SMAD1))
4. (SFRP1, DKK1) -| WNT4
5. WNT4 -> FOXO1 (catalysed by CTNNB1)
6. FOXO1 -> WNT4
7. FOXO1 -> FOXO1 Targets (DCN, SST, BCL2L11, LEFTY2)
8. FOXO1 Targets (DCN, SST, BCL2L11, LEFTY2) -> [Differentiation of Human Endometrial Stromal Cells]

Genes and proteins (12): SFRP1, DCN, BMP2, DKK1, SST, BCL2L11, CTNNB1, WNT4, SMAD5, FOXO1, LEFTY2, SMAD1

Metabolites: cAMP

Pathway name: BMP2-WNT4-FOXO1 pathway in primary endometrial stromal cell differentiation
Equus caballus pathway, WikiPathways WP3876
This pathway was inferred from Homo sapiens pathway WP3876.gpml (WP3876_r137554) with a 92.0% conversion rate.
Classified as: stromal cell; Wnt signaling pathway

This pathway is based on figure 6 from Li et al. BMP2 is activated by cAMP which promotes WNT4 expression in Human Primary Endometrial Stromal Cells (HPESCs) through SMAD1/5/8. WNT4 then induces FOXO1 function through B-Catenin which indirectly stimulates HPESC differentiation. DKKs and SFRPs are activated by BMP2 inhibit WNT4 and stop downstream signaling.

Proteins on this pathway have targeted assays available via the CPTAC Assay Portal

Linked pathways: Differentiation of Human Endometrial Stromal Cells
Notes on components:
- SFRP1: Protein Family
- DKK1: Protein Family
References:
- Li Q et al. (2013) WNT4 acts downstream of BMP2 and functions via β-catenin signaling pathway to regulate human endometrial stromal celldifferentiation. Endocrinology. PMID 23142810